Glyoxylate cycle in Hymenobacter actinosclerus

Class: Carbohydrate metabolism. Proteins placed by automatic annotation (unreviewed entries).

Sub-pathway: (S)-malate from isocitrate
Step 2 of 2: malate synthase (EC 2.3.3.9). Genes: SAMN04487998_0811 (A0A1I0AQZ7)
  glyoxylate + acetyl-CoA + H2O = (S)-malate + CoA + H(+) [RHEA:18181]
